Pathway: Ubiquinone and other terpenoid-quinone biosynthesis - Polymorphum gilvum
KEGG pathway pgv00130
Organism: Polymorphum gilvum (Prokaryotes > Bacteria > Alphaproteobacteria > Polymorphum)
Genes are placed on KEGG's reference pathway by orthology. The organism may not use every step.
Class: Metabolism > Metabolism of cofactors and vitamins

Ubiquinone (UQ), also called coenzyme Q, and plastoquinone (PQ) are electron carriers in oxidative phosphorylation and photosynthesis, respectively. The quinoid nucleus of ubiquinone is derived from the shikimate pathway; 4-hydroxybenzoate is directly formed from chorismate in bacteria, while it can be formed from either chorismate or tyrosine in yeast. The following biosynthesis of terpenoid moiety involves reactions of prenylation, decarboxylation, and three hydroxylations alternating with three methylations. The order of these reactions are somewhat different between bacteria and yeast. Phylloquinone (vitamin K1), menaquinone (vitamin K2), and tocopherol (vitamin E) are fat-soluble vitamins. Phylloquinone is a compound present in all photosynthetic plants serving as a cofactor for photosystem I-mediated electron transport. Menaquinone is an obligatory component of the electron-transfer pathway in bacteria.

Ubiquinone biosynthesis, prokaryotes, chorismate (+ polyprenyl-PP) => ubiquinol (module M00117, partly present)
1) Chorismate <=> 4-Hydroxybenzoate. Reaction R01302. No gene is listed for this step.
2) 4-Hydroxybenzoate + all-trans-Polyprenyl diphosphate => 4-Hydroxy-3-polyprenylbenzoate. all-trans-Polyprenyl diphosphate + 4-Hydroxybenzoate <=> 4-Hydroxy-3-polyprenylbenzoate + Diphosphate (R05000, EC 2.5.1.39). Catalysed by 4-hydroxybenzoate polyprenyltransferase: ubiA (SL003B_3416).
3) 4-Hydroxy-3-polyprenylbenzoate => 2-Polyprenylphenol. 2-Polyprenylphenol + CO2 <=> 4-Hydroxy-3-polyprenylbenzoate (R04985, EC 4.1.1.98). Catalysed by 4-hydroxy-3-polyprenylbenzoate decarboxylase: SL003B_0557; flavin prenyltransferase: SL003B_0558.
4) 2-Polyprenylphenol => 2-Polyprenyl-6-hydroxyphenol. Reaction R08768. No gene is listed for this step.
5) 2-Polyprenyl-6-hydroxyphenol => 2-Polyprenyl-6-methoxyphenol. 2-Polyprenyl-6-hydroxyphenol + S-Adenosyl-L-methionine <=> 2-Polyprenyl-6-methoxyphenol + S-Adenosyl-L-homocysteine (R08769, EC 2.1.1.222). Catalysed by 2-polyprenyl-6-hydroxyphenyl methylase / 3-demethylubiquinone-9 3-methyltransferase: ubiG (SL003B_0472).
6) 2-Polyprenyl-6-methoxyphenol => 2-Methoxy-6-all-trans-polyprenyl-1,4-benzoquinol. 2-Polyprenyl-6-methoxyphenol + Oxygen <=> 2-Methoxy-6-all-trans-polyprenyl-1,4-benzoquinol + H2O (R12658, EC 1.14.13.-). Catalysed by 2-octaprenyl-6-methoxyphenol hydroxylase: SL003B_0111, ubiF (SL003B_2242).
7) 2-Methoxy-6-all-trans-polyprenyl-1,4-benzoquinol => 5-Methoxy-2-methyl-3-(all-trans-polyprenyl)benzene-1,4-diol. S-Adenosyl-L-methionine + 2-Methoxy-6-all-trans-polyprenyl-1,4-benzoquinol <=> S-Adenosyl-L-homocysteine + 5-Methoxy-2-methyl-3-(all-trans-polyprenyl)benzene-1,4-diol (R09737, EC 2.1.1.201). Catalysed by demethylmenaquinone methyltransferase / 2-methoxy-6-polyprenyl-1,4-benzoquinol methylase: ubiE (SL003B_4330).
8) 5-Methoxy-2-methyl-3-(all-trans-polyprenyl)benzene-1,4-diol => 3-Demethylubiquinol. Reaction R12067. No gene is listed for this step.
9) 3-Demethylubiquinol => Ubiquinol. S-Adenosyl-L-methionine + 3-Demethylubiquinol <=> S-Adenosyl-L-homocysteine + Ubiquinol (R12657, EC 2.1.1.64). Catalysed by 2-polyprenyl-6-hydroxyphenyl methylase / 3-demethylubiquinone-9 3-methyltransferase: ubiG.

Further reactions
* Demethylmenaquinol => Menaquinol. Demethylmenaquinol + S-Adenosyl-L-methionine <=> Menaquinol + S-Adenosyl-L-homocysteine (R09736, EC 2.1.1.163). Catalysed by demethylmenaquinone methyltransferase / 2-methoxy-6-polyprenyl-1,4-benzoquinol methylase: ubiE.
* Phylloquinone => Phylloquinol. Phylloquinone + NADH + H+ <=> Phylloquinol + NAD+ (R03816, EC 1.6.5.2). Catalysed by NAD(P)H dehydrogenase (quinone): SL003B_0796, SL003B_0797; NAD(P)H dehydrogenase (quinone): ytfG (SL003B_2966).
* Menaquinone => Menaquinol. Menaquinone + H+ + NADH <=> Menaquinol + NAD+ (R02964, EC 1.6.5.2). Catalysed by NAD(P)H dehydrogenase (quinone): SL003B_0796, SL003B_0797; NAD(P)H dehydrogenase (quinone): ytfG.
* 3-(4-Hydroxyphenyl)pyruvate => Homogentisate. 3-(4-Hydroxyphenyl)pyruvate + Oxygen <=> Homogentisate + CO2 (R02521, EC 1.13.11.27). Catalysed by 4-hydroxyphenylpyruvate dioxygenase: SL003B_0756.
* 2-Polyprenyl-6-methoxyphenol + Oxygen <=> 2-Polyprenyl-6-methoxy-1,4-benzoquinone + H2O (R08773, EC 1.14.13.-). Catalysed by 2-octaprenyl-6-methoxyphenol hydroxylase: SL003B_0111, ubiF.
* 2-Polyprenyl-6-methoxy-1,4-benzoquinone + S-Adenosyl-L-methionine <=> 2-Polyprenyl-3-methyl-6-methoxy-1,4-benzoquinone + S-Adenosyl-L-homocysteine (R08774). Catalysed by demethylmenaquinone methyltransferase / 2-methoxy-6-polyprenyl-1,4-benzoquinol methylase: ubiE.
